16bestgem Saccharina japonica: UTP and CTP dephosphorylation I
Organism: Saccharina japonica
5 reactions and 20 genes.

1. UTP:ammonia ligase(ADP-forming)
   ATP + UTP + L-glutamine + H2O → 2 H+ + ADP + phosphate + CTP + L-glutamate  (cytosol)
   Genes: (SJ22020) or (SJ11124) or (SJ13618 and SJ07094) or (SJ07094) or (SJ13618)

2. UDP diphosphohydrolase
   UDP + H2O → phosphate + UMP + H+  (cytosol)
   Genes: (SJ14636) or (SJ04502) or (SJ16444) or (SJ00842) or (SJ04502 and SJ04501) or (SJ06120) or (SJ04501)

3. Uridine 5'-monophosphate phosphohydrolase
   UMP + H2O → uridine + phosphate  (cytosol)
   Genes: (SJ15366) or (SJ18402) or (SJ18895) or (SJ09030) or (SJ05429) or (SJ05429 and SJ05430) or (SJ14155 and SJ00363) or (SJ19942) or (SJ16098)

4. CDP diphosphohydrolase
   CDP + H2O → phosphate + CMP + H+  (cytosol)
   Genes: (SJ14636) or (SJ04502) or (SJ16444) or (SJ00842) or (SJ04502 and SJ04501) or (SJ06120) or (SJ04501)

5. Cytidine-5'-monophosphate phosphohydrolase
   CMP + H2O → cytidine + phosphate  (cytosol)
   Genes: (SJ18895) or (SJ15366) or (SJ18402) or (SJ05429) or (SJ09030) or (SJ05429 and SJ05430) or (SJ14155 and SJ00363) or (SJ19942) or (SJ16098)

Genes: SJ22020, SJ11124, SJ13618, SJ07094, SJ14636, SJ04502, SJ16444, SJ00842, SJ04501, SJ06120, SJ15366, SJ18402, SJ18895, SJ09030, SJ05429, SJ05430, SJ14155, SJ00363, SJ19942, SJ16098